Organism: Loxodonta africana. Proteins placed by automatic annotation (unreviewed entries).

Sub-pathway: CTP from UDP
Step 2 of 2: CTP synthase (glutamine hydrolyzing) (EC 6.3.4.2). Genes: CTPS2 (G3TBH1), ENSLAFG00000016664.3 (G3THF4), ENSLAFG00000025893.1 (G3TWD8)
  UTP + L-glutamine + ATP + H2O = CTP + L-glutamate + ADP + phosphate + 2 H(+) [RHEA:26426]

Pathway: CTP biosynthesis via de novo pathway (pyrimidine metabolism) in Loxodonta africana.
